Phosphatidylethanolamine biosynthesis in Jatropha curcas

Class: Phospholipid metabolism. Proteins placed by automatic annotation (unreviewed entries).

Sub-pathway: phosphatidylethanolamine from CDP-diacylglycerol
Step 1 of 2: CDP-diacylglycerol--serine O-phosphatidyltransferase (EC 2.7.8.8). Genes: JCGZ_09291 (A0A067KJ00)
  a CDP-1,2-diacyl-sn-glycerol + L-serine = a 1,2-diacyl-sn-glycero-3-phospho-L-serine + CMP + H(+) [RHEA:16913]
Step 2 of 2: phosphatidylserine decarboxylase (EC 4.1.1.65). Genes: JCGZ_03418 (A0A067KUS0), PSD2 (JCGZ_00247, A0A067LD73)
  a 1,2-diacyl-sn-glycero-3-phospho-L-serine + H(+) = a 1,2-diacyl-sn-glycero-3-phosphoethanolamine + CO2 [RHEA:20828]

Sub-pathway: phosphatidylethanolamine from ethanolamine
Step 2 of 3: ethanolamine-phosphate cytidylyltransferase (EC 2.7.7.14). Genes: JCGZ_00601 (A0A067JQK3), JCGZ_17440 (A0A067LF40)
  phosphoethanolamine + CTP + H(+) = CDP-ethanolamine + diphosphate [RHEA:24592]
